Organism: Haloechinothrix alba. Proteins placed by automatic annotation (unreviewed entries).

Member: D-alanine--D-alanine ligase (EC 6.3.2.4). Genes: ddl (SAMN06265360_101114, A0A238UZM1), ddl (SAMN06265360_103117, A0A238VPZ5)
  2 D-alanine + ATP = D-alanyl-D-alanine + ADP + phosphate + H(+) [RHEA:11224]
Member: UDP-N-acetylmuramate dehydrogenase (EC 1.3.1.98). Genes: murB (SAMN06265360_10527, A0A238W1W9)
  UDP-N-acetyl-alpha-D-muramate + NADP(+) = UDP-N-acetyl-3-O-(1-carboxyvinyl)-alpha-D-glucosamine + NADPH + H(+) [RHEA:12248]
Member: glutamate racemase (EC 5.1.1.3). Genes: murI (SAMN06265360_12078, A0A238ZCV0)
  L-glutamate = D-glutamate [RHEA:12813]
Member: UDP-N-acetylmuramoyl-L-alanine--D-glutamate ligase (EC 6.3.2.9). Genes: murD (SAMN06265360_103125, A0A238VMP7)
  UDP-N-acetyl-alpha-D-muramoyl-L-alanine + D-glutamate + ATP = UDP-N-acetyl-alpha-D-muramoyl-L-alanyl-D-glutamate + ADP + phosphate + H(+) [RHEA:16429]
Member: UDP-N-acetylglucosamine 1-carboxyvinyltransferase (EC 2.5.1.7). Genes: murA (SAMN06265360_11891, A0A238Z3I9)
  phosphoenolpyruvate + UDP-N-acetyl-alpha-D-glucosamine = UDP-N-acetyl-3-O-(1-carboxyvinyl)-alpha-D-glucosamine + phosphate [RHEA:18681]
Member: UDP-N-acetylmuramate--L-alanine ligase (EC 6.3.2.8). Genes: murC (SAMN06265360_103128, A0A238VN33)
  UDP-N-acetyl-alpha-D-muramate + L-alanine + ATP = UDP-N-acetyl-alpha-D-muramoyl-L-alanine + ADP + phosphate + H(+) [RHEA:23372]
Member: UDP-N-acetylmuramoyl-L-alanyl-D-glutamate--2,6-diaminopimelate ligase (EC 6.3.2.13). Genes: murE (SAMN06265360_103122, A0A238VPA4)
  UDP-N-acetyl-alpha-D-muramoyl-L-alanyl-D-glutamate + meso-2,6-diaminopimelate + ATP = UDP-N-acetyl-alpha-D-muramoyl-L-alanyl-gamma-D-glutamyl-meso-2,6-diaminopimelate + ADP + phosphate + H(+) [RHEA:23676]
Member: UDP-N-acetylmuramoyl-tripeptide--D-alanyl-D-alanine ligase (EC 6.3.2.10). Genes: murF (SAMN06265360_103123, A0A238VN56)
  D-alanyl-D-alanine + UDP-N-acetyl-alpha-D-muramoyl-L-alanyl-gamma-D-glutamyl-meso-2,6-diaminopimelate + ATP = UDP-N-acetyl-alpha-D-muramoyl-L-alanyl-gamma-D-glutamyl-meso-2,6-diaminopimeloyl-D-alanyl-D-alanine + ADP + phosphate + H(+) [RHEA:28374]
Member: phospho-N-acetylmuramoyl-pentapeptide-transferase (EC 2.7.8.13). Genes: mraY (SAMN06265360_103124, A0A238VN21)
  UDP-N-acetyl-alpha-D-muramoyl-L-alanyl-gamma-D-glutamyl-meso-2,6-diaminopimeloyl-D-alanyl-D-alanine + di-trans,octa-cis-undecaprenyl phosphate = di-trans,octa-cis-undecaprenyl diphospho-N-acetyl-alpha-D-muramoyl-L-alanyl-D-glutamyl-meso-2,6-diaminopimeloyl-D-alanyl-D-alanine + UMP [RHEA:28386]
Member: undecaprenyldiphospho-muramoylpentapeptide beta-N-acetylglucosaminyltransferase (EC 2.4.1.227). Genes: murG (SAMN06265360_103127, A0A238VN40)
  di-trans,octa-cis-undecaprenyl diphospho-N-acetyl-alpha-D-muramoyl-L-alanyl-D-glutamyl-meso-2,6-diaminopimeloyl-D-alanyl-D-alanine + UDP-N-acetyl-alpha-D-glucosamine = di-trans,octa-cis-undecaprenyl diphospho-[N-acetyl-alpha-D-glucosaminyl-(1->4)]-N-acetyl-alpha-D-muramoyl-L-alanyl-D-glutamyl-meso-2,6-diaminopimeloyl-D-alanyl-D-alanine + UDP + H(+) [RHEA:31227]
Other members. Genes: SAMN06265360_102182 (A0A238VF46), SAMN06265360_109156 (A0A238X7E9), SAMN06265360_109158 (A0A238X8U3), SAMN06265360_1207 (A0A238Z8I6)

Pathway: peptidoglycan biosynthesis (cell wall biogenesis) in Haloechinothrix alba.
